Novobiocin biosynthesis - Leptothrix cholodnii
KEGG pathway lch00401
Organism: Leptothrix cholodnii (Prokaryotes > Bacteria > Betaproteobacteria > Leptothrix)
The steps and any description are KEGG's general ones. This genome's genes are matched to them by orthology.
Class: Metabolism > Biosynthesis of other secondary metabolites

Reactions
L-Tyrosine <=> 3-(4-Hydroxyphenyl)pyruvate. L-Tyrosine + 2-Oxoglutarate <=> 3-(4-Hydroxyphenyl)pyruvate + L-Glutamate (R00734, EC 2.6.1.57, 2.6.1.9). Catalysed by histidinol-phosphate aminotransferase: Lcho_1588; aromatic-amino-acid transaminase: Lcho_0924, Lcho_1051.
Prephenate => 3-(4-Hydroxyphenyl)pyruvate. Prephenate + NAD+ <=> 3-(4-Hydroxyphenyl)pyruvate + CO2 + NADH + H+ (R01728, EC 1.3.1.12). Catalysed by prephenate dehydrogenase: Lcho_0962.
